A KEGG organism pathway
Organism: Emergencia timonensis (Prokaryotes > Bacteria > Clostridia > Emergencia)
The steps and any description are KEGG's general ones. This genome's genes are matched to them by orthology.

## Reactions
- L-Aspartate => L-Asparagine. ATP + L-Aspartate + Ammonia <=> AMP + Diphosphate + L-Asparagine (R00483, EC 6.3.1.1). Catalysed by aspartate--ammonia ligase: asnA (CE91St48_17430).
- L-Asparagine => L-Aspartate. L-Asparagine + H2O <=> L-Aspartate + Ammonia (R00485, EC 3.5.1.1). Catalysed by L-asparaginase: ansA (CE91St48_38750).
- Glycine <=> L-Serine. 5,10-Methylenetetrahydrofolate + Glycine + H2O <=> Tetrahydrofolate + L-Serine (R00945, EC 2.1.2.1). Catalysed by glycine hydroxymethyltransferase: glyA (CE91St48_21500).

Name of this pathway: Cyanoamino acid metabolism - Emergencia timonensis
KEGG pathway etm00460
Class: Metabolism > Metabolism of other amino acids
